DTTP biosynthesis in Pedococcus bigeumensis

Class: Pyrimidine metabolism. Proteins placed by automatic annotation (unreviewed entries).

Member: thymidylate synthase (EC 2.1.1.45). Genes: thyA (EAH86_03320, A0A502D3K8)
  dUMP + (6R)-5,10-methylene-5,6,7,8-tetrahydrofolate = 7,8-dihydrofolate + dTMP [RHEA:12104]
